Glycine and Serine Metabolism in Kitasatospora aureofaciens DM 1
Subsystem of EMBL GEMs Kitasatospora aureofaciens DM 1, a genome-scale metabolic model of Kitasatospora aureofaciens DM 1. It holds 10 reactions and 14 genes.
The model file names no subsystems; reactions are grouped by the subsystem or pathway that their identifiers have in BiGG, VMH, KEGG or MetaCyc, so a group may be only a fragment of its pathway.

- Nicotinamide adenine dinucleotide phosphate + D-Serine <-> 2-Aminomalonate semialdehyde + H+ + Nicotinamide adenine dinucleotide phosphate - reduced in the cytosol. D-serine dehydrogenase, encoded by IE236_RS25385 [WP_030280954_1].
- Nicotinamide adenine dinucleotide phosphate + L-Serine <-> 2-Aminomalonate semialdehyde + H+ + Nicotinamide adenine dinucleotide phosphate - reduced in the cytosol. L-serine dehydrogenase (EC 1.1.1.276), encoded by IE236_RS25385 [WP_030280954_1].
- ATP + (R)-Glycerate -> D-Glycerate 2-phosphate + ADP + H+ in the cytosol. Glycerate kinase (EC 2.7.1.31), encoded by IE236_RS13835 [WP_037829275_1].
- 3-Phospho-D-glycerate + Nicotinamide adenine dinucleotide -> 3-Phosphohydroxypyruvate + H+ + Nicotinamide adenine dinucleotide - reduced in the cytosol. Phosphoglycerate dehydrogenase (EC 1.1.1.95), encoded by serA [WP_030286965_1].
- 3-Phosphohydroxypyruvate + L-Glutamate -> 2-Oxoglutarate + O-Phospho-L-serine in the cytosol. Phosphoserine transaminase (EC 2.6.1.52), encoded by serC [WP_030287102_1].
- H2O + O-Phospho-L-serine -> Phosphate + L-Serine in the cytosol. Phosphoserine phosphatase (L-serine) (EC 3.1.3.3), encoded by serB [WP_030285704_1] or IE236_RS21570 [WP_030551605_1].
- L-Serine + 5,6,7,8-Tetrahydrofolate <-> Glycine + H2O + 5,10-Methylenetetrahydrofolate in the cytosol. Glycine hydroxymethyltransferase, reversible (EC 2.1.2.1), encoded by IE236_RS16060 [WP_030282069_1] or glyA [WP_030287044_1] or IE236_RS14290 [WP_030551483_1].
- Acetyl-CoA + Glycine <-> L-2-Amino-3-oxobutanoate + Coenzyme A in the cytosol. Glycine C-acetyltransferase (EC 2.3.1.37), encoded by IE236_RS02720 [WP_030278873_1].
- L-Serine -> Ammonium + Pyruvate in the cytosol. L-serine deaminase (EC 4.3.1.19), encoded by IE236_RS21330 [WP_030284219_1] or IE236_RS16425 [WP_030287046_1] or ilvA [WP_030554279_1].
- Nicotinamide adenine dinucleotide + L-Threonine -> L-2-Amino-3-oxobutanoate + H+ + Nicotinamide adenine dinucleotide - reduced in the cytosol. L-threonine dehydrogenase (EC 1.1.1.103), encoded by tdh [WP_030278875_1].

Genes: IE236_RS25385, IE236_RS16060, glyA, IE236_RS14290, IE236_RS02720, IE236_RS13835, serA, serC, serB, IE236_RS21570, IE236_RS21330, IE236_RS16425, ilvA, tdh